# Treponema denticola OMZ 854

Carbohydrate-active enzymes of this genome, by CAZy family (locus or protein name [GenBank protein]).
Taxonomy ID: 158
Lineage: cellular organisms; Bacteria; Pseudomonadati; Spirochaetota; Spirochaetia; Treponematales; Treponemataceae; Treponema
Glycoside Hydrolases (GH) in 19 proteins; GlycosylTransferases (GT) in 27 proteins; Carbohydrate Esterases (CE) in 1 proteins; Carbohydrate-Binding Modules (CBM) in 8 proteins

GH1
  HO345_04130 [UTD13876.1]
GH3
  HO345_07325 [UTD12807.1]
  HO345_12940 [UTD13818.1]
GH13
  HO345_00315 [UTD11526.1]
  HO345_11170 [UTD13500.1]
GH20
  HO345_04915 [UTD12359.1]
GH23
  HO345_08175 [UTD12955.1]
GH23+CBM50+CBM50
  HO345_02940 [UTD12014.1]
GH29
  HO345_10545 [UTD13389.1]
GH33
  HO345_12770 [UTD13788.1]
GH36
  HO345_06170 [UTD12593.1]
GH57
  HO345_06495 [UTD12654.1]
  HO345_07740 [UTD12882.1]
GH63
  HO345_08375 [UTD12995.1]
GH77
  HO345_02135 (MalQ) [UTD11865.1]
GH166
  HO345_05415 [UTD12453.1]
GH171
  HO345_03150 [UTD12056.1]
GHnc
  HO345_10515 [UTD13383.1]
GT2
  HO345_06345 [UTD12626.1]
  HO345_06280 [UTD12615.1]
  HO345_06325 [UTD13889.1]
  HO345_06320 [UTD12622.1]
  HO345_06270 [UTD12613.1]
  HO345_06340 [UTD12625.1]
GT2+GT25
  HO345_06265 (fragment) [UTD12612.1]
GT4
  HO345_06235 [UTD12606.1]
  HO345_05745 [UTD12512.1]
  HO345_03450 [UTD12113.1]
  HO345_12460 [UTD13729.1]
  HO345_06295 [UTD12618.1]
GT5
  HO345_05530 (GlgA) [UTD12475.1]
GT14
  HO345_06285 (fragment) [UTD12616.1]
GT25
  HO345_06275 [UTD12614.1]
GT26
  HO345_04165 [UTD12231.1]
GT28
  HO345_07265 [UTD12796.1]
  HO345_03700 (MurG) [UTD13869.1]
GT32
  HO345_06245 [UTD12608.1]
GT35
  HO345_02030 [UTD11844.1]
GT51
  HO345_04825 [UTD12343.1]
  HO345_02965 (PbpC) [UTD12019.1]
GT119
  HO345_06735 (RodA) [UTD12698.1]
  HO345_07425 (FtsW) [UTD12826.1]
GTnc
  HO345_03980 [UTD12199.1]
  HO345_03975 [UTD12198.1]
CE9
  HO345_04945 (NagA) [UTD12365.1]
CBM48+GH13
  HO345_11115 (GlgX) [UTD13490.1]
CBM50
  HO345_08180 [UTD12956.1]
  HO345_12970 [UTD13824.1]
  HO345_04835 [UTD12345.1]
CBM50+CBM50
  HO345_09820 [UTD13263.1]
  HO345_07000 [UTD12746.1]
  HO345_02450 [UTD11926.1]